# External stimuli response > toxic compounds > heavy metal

Organism: Lupinus albus
Source: MapMan bin assignment (PLAZA 5.0)

External stimuli response > toxic compounds > heavy metal > metallothionein (7):
Lalb_Chr01g0006561 Lalb_Chr03g0042231 Lalb_Chr07g0194411 Lalb_Chr07g0194601 Lalb_Chr12g0210241 Lalb_Chr13g0290951 Lalb_Chr19g0125331

Identifier: 26.7.1
Parent bin: External stimuli response > toxic compounds
Child terms with annotated genes: External stimuli response > toxic compounds > heavy metal > metallothionein (7)
